Coenzyme A biosynthesis in Thermodesulfobium acidiphilum

Class: Cofactor biosynthesis. Proteins placed by automatic annotation (unreviewed entries).

Sub-pathway: CoA from (R)-pantothenate
Step 1 of 5: pantothenate kinase (EC 2.7.1.33). Genes: coaX (TDSAC_0252, A0A2R4VYW7)
  (R)-pantothenate + ATP = (R)-4'-phosphopantothenate + ADP + H(+) [RHEA:16373]
Step 3 of 5: phosphopantothenoylcysteine decarboxylase (EC 4.1.1.36); phosphopantothenate--cysteine ligase (CTP) (EC 6.3.2.5). Genes: coaBC (TDSAC_1072, A0A2R4W0U0)
  N-[(R)-4-phosphopantothenoyl]-L-cysteine + H(+) = (R)-4'-phosphopantetheine + CO2 [RHEA:16793]
  (R)-4'-phosphopantothenate + L-cysteine + CTP = N-[(R)-4-phosphopantothenoyl]-L-cysteine + CMP + diphosphate + H(+) [RHEA:19397]
Step 4 of 5: pantetheine-phosphate adenylyltransferase (EC 2.7.7.3). Genes: coaD (TDSAC_1513, A0A2R4W2G6)
  (R)-4'-phosphopantetheine + ATP + H(+) = 3'-dephospho-CoA + diphosphate [RHEA:19801]
Step 5 of 5: dephospho-CoA kinase (EC 2.7.1.24). Genes: coaE (TDSAC_1257, A0A2R4W1D0)
  3'-dephospho-CoA + ATP = ADP + CoA + H(+) [RHEA:18245]
